Organism: Rattus norvegicus (translated from human by orthology)

Regulation collected from pathway and interaction resources:
- Pim2 acts on [this gene product] [HPRD, PhosphoPoint, SPIKE; PMID 16169070, 16713569]
- Binding partners, no direction known: A0A0G2K4X8 [HINT, HPRD, InnateDB, Lit-BM-17, SPIKE; PMID 11956208, 15118074, 33961781, 23319600, 27705803, 16189514]; A0A8I5ZNZ4 [HPRD, SPIKE; PMID 16169070]; Cul1 [HINT, HPRD, InnateDB, SPIKE; PMID 11956208, 15118074, 16189514]; Rbx1 [HINT, HPRD, SPIKE; PMID 15118074, 33961781, 11956208, 16189514]

Target: A6JLR6
Identifier: A6JLR6